Biosynthesis of antibiotics in Saccharomyces cerevisiae S288C (part 4 of 4)
Subsystem of ecYeastGEM (ecModels, model), a genome-scale metabolic model of Saccharomyces cerevisiae S288C. It holds 578 reactions and 222 genes.

440. aldehyde dehydrogenase (2-phenylethanol, NADP) (arm) (arm_r_0171)
   H+ + NADPH + phenylacetaldehyde => pmet_r_0171  (cytoplasm)
   Genes: ADH7 [YCR105W] or ADH6 [YMR318C]

441. aldehyde dehydrogenase (2-phenylethanol, NADP) (No1) (r_0171No1)
   4.2735e-05 prot_P25377 + pmet_r_0171 => 2-phenylethanol + NADP(+)  (cytoplasm)
   Genes: ADH7 [YCR105W]

442. aldehyde dehydrogenase (2-phenylethanol, NADP) (No2) (r_0171No2)
   3.0864e-07 prot_Q04894 + pmet_r_0171 => 2-phenylethanol + NADP(+)  (cytoplasm)
   Genes: ADH6 [YMR318C]

443. aldehyde dehydrogenase (acetylaldehyde, NAD) (No1) (r_0174No1)
   acetaldehyde [mitochondrion] + H2O [mitochondrion] + NAD [mitochondrion] + 7.7375e-06 prot_P46367 [cytoplasm] => acetate [mitochondrion] + 2 H+ [mitochondrion] + NADH [mitochondrion]
   Genes: ALD4 [YOR374W]

444. aldehyde dehydrogenase (indole-3-acetaldehyde, NAD) (No1) (r_0176No1)
   H2O [mitochondrion] + indol-3-ylacetaldehyde [mitochondrion] + NAD [mitochondrion] + 3.9085e-06 prot_P46367 [cytoplasm] => 2 H+ [mitochondrion] + indole-3-acetate [mitochondrion] + NADH [mitochondrion]
   Genes: ALD4 [YOR374W]

445. aldehyde dehydrogenase (isoamyl alcohol, NAD) (arm) (arm_r_0180)
   3-methylbutanal + H+ + NADH => pmet_r_0180  (mitochondrion)
   Genes: ADH4 [YGL256W] or ADH3 [YMR083W]

446. aldehyde dehydrogenase (isoamyl alcohol, NAD) (No1) (r_0180No1)
   3.0864e-07 prot_P10127 [cytoplasm] + pmet_r_0180 [mitochondrion] => isoamylol [mitochondrion] + NAD [mitochondrion]
   Genes: ADH4 [YGL256W]

447. aldehyde dehydrogenase (isoamyl alcohol, NAD) (No2) (r_0180No2)
   3.1281e-05 prot_P07246 [cytoplasm] + pmet_r_0180 [mitochondrion] => isoamylol [mitochondrion] + NAD [mitochondrion]
   Genes: ADH3 [YMR083W]

448. aldehyde dehydrogenase (isobutyl alcohol, NAD) (arm) (arm_r_0183)
   H+ + isobutyraldehyde + NADH => pmet_r_0183  (mitochondrion)
   Genes: ADH4 [YGL256W] or ADH3 [YMR083W]

449. aldehyde dehydrogenase (isobutyl alcohol, NAD) (No1) (r_0183No1)
   3.0864e-07 prot_P10127 [cytoplasm] + pmet_r_0183 [mitochondrion] => isobutanol [mitochondrion] + NAD [mitochondrion]
   Genes: ADH4 [YGL256W]

450. aldehyde dehydrogenase (isobutyl alcohol, NAD) (No2) (r_0183No2)
   3.1281e-05 prot_P07246 [cytoplasm] + pmet_r_0183 [mitochondrion] => isobutanol [mitochondrion] + NAD [mitochondrion]
   Genes: ADH3 [YMR083W]

451. aldehyde dehydrogenase (tryptophol, NAD) (arm) (arm_r_0187)
   H+ + indol-3-ylacetaldehyde + NADH => pmet_r_0187  (mitochondrion)
   Genes: ADH4 [YGL256W] or ADH3 [YMR083W]

452. aldehyde dehydrogenase (tryptophol, NAD) (No1) (r_0187No1)
   3.0864e-07 prot_P10127 [cytoplasm] + pmet_r_0187 [mitochondrion] => NAD [mitochondrion] + tryptophol [mitochondrion]
   Genes: ADH4 [YGL256W]

453. aldehyde dehydrogenase (tryptophol, NAD) (No2) (r_0187No2)
   3.1281e-05 prot_P07246 [cytoplasm] + pmet_r_0187 [mitochondrion] => NAD [mitochondrion] + tryptophol [mitochondrion]
   Genes: ADH3 [YMR083W]

454. Aminobutyraldehyde dehydrogenase (No1) (r_0201No1)
   4-aminobutanal [mitochondrion] + H2O [mitochondrion] + NAD [mitochondrion] + 3.9085e-06 prot_P46367 [cytoplasm] => gamma-aminobutyrate [mitochondrion] + 2 H+ [mitochondrion] + NADH [mitochondrion]
   Genes: ALD4 [YOR374W]

455. C-s24 sterol reductase (No1) (r_0244No1)
   ergosta-5,7,22,24(28)-tetraen-3beta-ol [endoplasmic reticulum] + H+ [endoplasmic reticulum] + NADPH [endoplasmic reticulum] + 0.00040219 prot_P25340 [cytoplasm] => ergosterol [endoplasmic reticulum] + NADP(+) [endoplasmic reticulum]
   Genes: ERG4 [YGL012W]

456. CAAX farnesyltransferase (No1) (r_0249No1)
   4-hydroxybenzoate + nonaprenyl diphosphate + 0.00021359 prot_P22007 + 0.00021359 prot_P29703 => diphosphate + nonaprenyl 4-hydroxybenzoate  (cytoplasm)
   Genes: RAM1 [YDL090C] and RAM2 [YKL019W]

457. catalase (No1) (r_0255No1)
   2 hydrogen peroxide + 3.268e-10 prot_P06115 => 2 H2O + oxygen  (cytoplasm)
   Genes: CTT1 [YGR088W]

458. catalase (No1) (r_0256No1)
   2 hydrogen peroxide [peroxisome] + 3.268e-10 prot_P15202 [cytoplasm] => 2 H2O [peroxisome] + oxygen [peroxisome]
   Genes: CTA1 [YDR256C]

459. cysteine synthase (No1) (r_0312No1)
   hydrogen sulfide + O-acetyl-L-serine + 1.1973e-06 prot_P06106 => acetate + L-cysteine  (cytoplasm)
   Genes: MET17 [YLR303W]

460. formaldehyde dehydrogenase (No1) (r_0443No1)
   formaldehyde + glutathione + NAD + 0.00021701 prot_P32771 => H+ + NADH + S-formylglutathione  (cytoplasm)
   Genes: SFA1 [YDL168W]

461. hexokinase (D-fructose:ATP) (arm) (arm_r_0533)
   ATP + D-fructose => pmet_r_0533  (cytoplasm)
   Genes: NGK1 [YLR446W] or HXK1 [YFR053C] or HXK2 [YGL253W]

462. hexokinase (D-fructose:ATP) (No1) (r_0533No1)
   pmet_r_0533 + 4.4587e-06 prot_Q06204 => ADP + D-fructose 6-phosphate + H+  (cytoplasm)
   Genes: NGK1 [YLR446W]

463. hexokinase (D-fructose:ATP) (No2) (r_0533No2)
   pmet_r_0533 + 1.0138e-06 prot_P04806 => ADP + D-fructose 6-phosphate + H+  (cytoplasm)
   Genes: HXK1 [YFR053C]

464. hexokinase (D-fructose:ATP) (No3) (r_0533No3)
   pmet_r_0533 + 2.1924e-06 prot_P04807 => ADP + D-fructose 6-phosphate + H+  (cytoplasm)
   Genes: HXK2 [YGL253W]

465. hexokinase (D-glucose:ATP) (arm) (arm_r_0534)
   ATP + D-glucose => pmet_r_0534  (cytoplasm)
   Genes: NGK1 [YLR446W] or GLK1 [YCL040W] or HXK1 [YFR053C] or HXK2 [YGL253W] or EMI2 [YDR516C]

466. hexokinase (D-glucose:ATP) (No1) (r_0534No1)
   0.00016633 prot_Q06204 + pmet_r_0534 => ADP + D-glucose 6-phosphate + H+  (cytoplasm)
   Genes: NGK1 [YLR446W]

467. hexokinase (D-glucose:ATP) (No2) (r_0534No2)
   pmet_r_0534 + 1.0138e-06 prot_P17709 => ADP + D-glucose 6-phosphate + H+  (cytoplasm)
   Genes: GLK1 [YCL040W]

468. hexokinase (D-glucose:ATP) (No3) (r_0534No3)
   1.0138e-06 prot_P04806 + pmet_r_0534 => ADP + D-glucose 6-phosphate + H+  (cytoplasm)
   Genes: HXK1 [YFR053C]

469. hexokinase (D-glucose:ATP) (No4) (r_0534No4)
   2.1924e-06 prot_P04807 + pmet_r_0534 => ADP + D-glucose 6-phosphate + H+  (cytoplasm)
   Genes: HXK2 [YGL253W]

470. hexokinase (D-glucose:ATP) (No5) (r_0534No5)
   pmet_r_0534 + 1.8618e-07 prot_Q04409 => ADP + D-glucose 6-phosphate + H+  (cytoplasm)
   Genes: EMI2 [YDR516C]

471. hexokinase (D-mannose:ATP) (arm) (arm_r_0535)
   ATP + D-mannose => pmet_r_0535  (cytoplasm)
   Genes: NGK1 [YLR446W] or HXK1 [YFR053C] or HXK2 [YGL253W]

472. hexokinase (D-mannose:ATP) (No1) (r_0535No1)
   4.4587e-06 prot_Q06204 + pmet_r_0535 => ADP + D-mannose 6-phosphate + H+  (cytoplasm)
   Genes: NGK1 [YLR446W]

473. hexokinase (D-mannose:ATP) (No2) (r_0535No2)
   1.0138e-06 prot_P04806 + pmet_r_0535 => ADP + D-mannose 6-phosphate + H+  (cytoplasm)
   Genes: HXK1 [YFR053C]

474. hexokinase (D-mannose:ATP) (No3) (r_0535No3)
   2.1924e-06 prot_P04807 + pmet_r_0535 => ADP + D-mannose 6-phosphate + H+  (cytoplasm)
   Genes: HXK2 [YGL253W]

475. isocitrate dehydrogenase (NADP+), peroxisomal (No1) (r_0661No1)
   isocitrate [peroxisome] + NADP(+) [peroxisome] + 4.7646e-06 prot_P53982 [cytoplasm] => 2-oxoglutarate [peroxisome] + carbon dioxide [peroxisome] + NADPH [peroxisome]
   Genes: IDP3 [YNL009W]

476. aspartate transaminase (No1) (r_0218No1)
   2-oxoglutarate [peroxisome] + L-aspartate [peroxisome] + 8.6266e-07 prot_P23542 [cytoplasm] => L-glutamate [peroxisome] + oxaloacetate [peroxisome]
   Genes: AAT2 [YLR027C]

477. tyrosine transaminase (No1) (r_1065No1)
   3-(4-hydroxyphenyl)pyruvate [peroxisome] + L-glutamate [peroxisome] + 4.1459e-07 prot_P23542 [cytoplasm] => 2-oxoglutarate [peroxisome] + L-tyrosine [peroxisome]
   Genes: AAT2 [YLR027C]

478. L-erythro-4-hydroxyglutamate:2-oxoglutarate aminotransferase (No1) (r_0683No1)
   2-oxoglutarate [peroxisome] + erythro-4-hydroxy-L-glutamic acid [peroxisome] + 8.6266e-07 prot_P23542 [cytoplasm] => 4-hydroxy-2-oxoglutarate [peroxisome] + L-glutamate [peroxisome]
   Genes: AAT2 [YLR027C]

479. aspartate transaminase (reversible) (No1) (r_0218_REVNo1)
   L-glutamate [peroxisome] + oxaloacetate [peroxisome] + 4.8393e-07 prot_P23542 [cytoplasm] => 2-oxoglutarate [peroxisome] + L-aspartate [peroxisome]
   Genes: AAT2 [YLR027C]

480. malate dehydrogenase, peroxisomal (reversible) (No1) (r_0715_REVNo1)
   H+ [peroxisome] + NADH [peroxisome] + oxaloacetate [peroxisome] + 3.2413e-08 prot_P32419 [cytoplasm] => (S)-malate [peroxisome] + NAD [peroxisome]
   Genes: MDH3 [YDL078C]

481. malate dehydrogenase, peroxisomal (No1) (r_0715No1)
   (S)-malate [peroxisome] + NAD [peroxisome] + 1.5432e-05 prot_P32419 [cytoplasm] => H+ [peroxisome] + NADH [peroxisome] + oxaloacetate [peroxisome]
   Genes: MDH3 [YDL078C]

482. L-allo-threonine aldolase (No1) (r_0675No1)
   L-allothreonine + 6.4599e-06 prot_P37303 => acetaldehyde + L-glycine  (cytoplasm)
   Genes: GLY1 [YEL046C]

483. L-threonine deaminase (No1) (r_0692No1)
   L-threonine + 2.6455e-05 prot_P25379 => 2-oxobutanoate + ammonium  (cytoplasm)
   Genes: CHA1 [YCL064C]

484. L-threonine deaminase (No1) (r_0693No1)
   L-threonine [mitochondrion] + 9.6787e-07 prot_P00927 [cytoplasm] => 2-oxobutanoate [mitochondrion] + ammonium [mitochondrion]
   Genes: ILV1 [YER086W]

485. 2-aceto-2-hydroxybutanoate synthase (arm) (arm_r_0016)
   2-oxobutanoate + H+ + pyruvate => pmet_r_0016  (mitochondrion)
   Genes: (ILV6 [YCL009C] and ILV2 [YMR108W]) or ILV2 [YMR108W]

486. 2-aceto-2-hydroxybutanoate synthase (No1) (r_0016No1)
   pmet_r_0016 [mitochondrion] + 1.7253e-05 prot_P07342 [cytoplasm] + 1.7253e-05 prot_P25605 [cytoplasm] => (S)-2-acetyl-2-hydroxybutanoate [mitochondrion] + carbon dioxide [mitochondrion]
   Genes: ILV6 [YCL009C] and ILV2 [YMR108W]

487. ketol-acid reductoisomerase (2-aceto-2-hydroxybutanoate) (No1) (r_0669No1)
   (S)-2-acetyl-2-hydroxybutanoate [mitochondrion] + H+ [mitochondrion] + NADPH [mitochondrion] + 0.00028345 prot_P06168 [cytoplasm] => (2R,3R)-2,3-dihydroxy-3-methylpentanoate [mitochondrion] + NADP(+) [mitochondrion]
   Genes: ILV5 [YLR355C]

488. dihydroxy-acid dehydratase (2,3-dihydroxy-3-methylpentanoate) (No1) (r_0353No1)
   (2R,3R)-2,3-dihydroxy-3-methylpentanoate [mitochondrion] + 1.1111e-05 prot_P39522 [cytoplasm] => (S)-3-methyl-2-oxopentanoate [mitochondrion] + H2O [mitochondrion]
   Genes: ILV3 [YJR016C]

489. 2-aceto-2-hydroxybutanoate synthase (No2) (r_0016No2)
   pmet_r_0016 [mitochondrion] + 1.7253e-05 prot_P07342 [cytoplasm] => (S)-2-acetyl-2-hydroxybutanoate [mitochondrion] + carbon dioxide [mitochondrion]
   Genes: ILV2 [YMR108W]

490. lanosterol synthase (No1) (r_0698No1)
   (S)-2,3-epoxysqualene + 0.14343 prot_P38604 => lanosterol  (cytoplasm)
   Genes: ERG7 [YHR072W]

491. cytochrome P450 lanosterol 14-alpha-demethylase (NADP) (No1) (r_0317No1)
   2 H+ + lanosterol + 3 NADPH + 3 oxygen + 8.1699e-05 prot_P10614 + 8.1699e-05 prot_P16603 => 4,4-dimethyl-5alpha-cholesta-8,14,24-trien-3beta-ol + formate + 4 H2O + 3 NADP(+)  (cytoplasm)
   Genes: ERG11 [YHR007C] and NCP1 [YHR042W]

492. C-14 sterol reductase (No1) (r_0231No1)
   4,4-dimethyl-5alpha-cholesta-8,14,24-trien-3beta-ol + H+ + NADPH + 0.00429 prot_P32462 => 14-demethyllanosterol + NADP(+)  (cytoplasm)
   Genes: ERG24 [YNL280C]

493. C-4 sterol methyl oxidase (4,4-dimethylzymosterol) (No1) (r_0241No1)
   14-demethyllanosterol [cytoplasm] + 5 H+ [cytoplasm] + 3 oxygen [cytoplasm] + 6 Ferrocytochrome b5 [endoplasmic reticulum membrane] + 1.4029e-05 prot_P53045 [cytoplasm] => 4beta-methylzymosterol-4alpha-carboxylic acid [cytoplasm] + 4 H2O [cytoplasm] + 6 Ferricytochrome b5 [endoplasmic reticulum membrane]
   Genes: ERG25 [YGR060W]

494. C-3 sterol dehydrogenase (4-methylzymosterol) (No1) (r_0235No1)
   4beta-methylzymosterol-4alpha-carboxylic acid + NAD + 2.3304e-08 prot_P53199 => 3-dehydro-4-methylzymosterol + carbon dioxide + NADH  (cytoplasm)
   Genes: ERG26 [YGL001C]

495. C-3 sterol keto reductase (4-methylzymosterol) (No1) (r_0236No1)
   3-dehydro-4-methylzymosterol + H+ + NADPH + 0.00038052 prot_Q12452 => 4alpha-methylzymosterol + NADP(+)  (cytoplasm)
   Genes: ERG27 [YLR100W]

496. C-4 methyl sterol oxidase (No1) (r_0238No1)
   4alpha-methylzymosterol + H+ + NADPH + oxygen + 0.00022222 prot_P53045 => H2O + NADP(+) + zymosterol intermediate 1a  (cytoplasm)
   Genes: ERG25 [YGR060W]

497. C-4 methyl sterol oxidase (No1) (r_0239No1)
   H+ + NADPH + oxygen + zymosterol intermediate 1a + 0.00022222 prot_P53045 => 2 H2O + NADP(+) + zymosterol intermediate 1b  (cytoplasm)
   Genes: ERG25 [YGR060W]

498. C-4 methyl sterol oxidase (No1) (r_0240No1)
   NADPH + oxygen + zymosterol intermediate 1b + 0.00022222 prot_P53045 => H2O + NADP(+) + zymosterol intermediate 1c  (cytoplasm)
   Genes: ERG25 [YGR060W]

499. nucleoside diphosphate kinase (No1) (r_0796No1)
   ATP + dADP + 1.0522e-06 prot_P36010 => ADP + dATP  (cytoplasm)
   Genes: YNK1 [YKL067W]

500. nucleoside diphosphate kinase (No1) (r_0797No1)
   ATP + dCDP + 1.0522e-06 prot_P36010 => ADP + dCTP  (cytoplasm)
   Genes: YNK1 [YKL067W]

501. nucleoside diphosphate kinase (No1) (r_0798No1)
   ATP + dGDP + 1.0522e-06 prot_P36010 => ADP + dGTP  (cytoplasm)
   Genes: YNK1 [YKL067W]

502. nucleoside diphosphate kinase (No1) (r_0799No1)
   ATP + dTDP + 2.0886e-05 prot_P36010 => ADP + dTTP  (cytoplasm)
   Genes: YNK1 [YKL067W]

503. nucleoside diphosphate kinase (No1) (r_0800No1)
   ATP + GDP + 1.0522e-06 prot_P36010 => ADP + GTP  (cytoplasm)
   Genes: YNK1 [YKL067W]

504. nucleoside diphosphate kinase (No1) (r_0801No1)
   ATP + IDP + 1.0522e-06 prot_P36010 => ADP + ITP  (cytoplasm)
   Genes: YNK1 [YKL067W]

505. nucleoside-diphosphate kinase (ATP:UDP) (No1) (r_0811No1)
   ATP + UDP + 1.0522e-06 prot_P36010 => ADP + UTP  (cytoplasm)
   Genes: YNK1 [YKL067W]

506. proline oxidase (NAD) (No1) (r_0940No1)
   FAD [mitochondrion] + L-proline [mitochondrion] + 8.2919e-06 prot_P09368 [cytoplasm] => 1-pyrroline-5-carboxylate [mitochondrion] + FADH2 [mitochondrion]
   Genes: PUT1 [YLR142W]

507. pyrroline-5-carboxylate reductase (No1) (r_0957No1)
   1-pyrroline-5-carboxylate + 2 H+ + NADPH + 4.0026e-07 prot_P32263 => L-proline + NADP(+)  (cytoplasm)
   Genes: PRO3 [YER023W]

508. pyruvate dehydrogenase (No1) (r_0961No1)
   coenzyme A [mitochondrion] + NAD [mitochondrion] + pyruvate [mitochondrion] + 3.9739e-06 prot_P09624 [cytoplasm] + 3.9739e-06 prot_P12695 [cytoplasm] + 3.9739e-06 prot_P16387 [cytoplasm] + 3.9739e-06 prot_P16451 [cytoplasm] + 3.9739e-06 prot_P32473 [cytoplasm] => acetyl-CoA [mitochondrion] + carbon dioxide [mitochondrion] + NADH [mitochondrion]
   Genes: PDB1 [YBR221C] and PDA1 [YER178W] and LPD1 [YFL018C] and PDX1 [YGR193C] and LAT1 [YNL071W]

509. squalene epoxidase (NAD) (No1) (r_1010No1)
   H+ [endoplasmic reticulum] + NADH [endoplasmic reticulum] + oxygen [endoplasmic reticulum] + squalene [endoplasmic reticulum] + 0.003655 prot_P32476 [cytoplasm] => (S)-2,3-epoxysqualene [endoplasmic reticulum] + H2O [endoplasmic reticulum] + NAD [endoplasmic reticulum]
   Genes: ERG1 [YGR175C]

510. squalene epoxidase (NADP) (No1) (r_1011No1)
   H+ [endoplasmic reticulum] + NADPH [endoplasmic reticulum] + oxygen [endoplasmic reticulum] + squalene [endoplasmic reticulum] + 0.003655 prot_P32476 [cytoplasm] => (S)-2,3-epoxysqualene [endoplasmic reticulum] + H2O [endoplasmic reticulum] + NADP(+) [endoplasmic reticulum]
   Genes: ERG1 [YGR175C]

511. sulfate adenylyltransferase (No1) (r_1025No1)
   ATP + H+ + sulphate + 1.1384e-05 prot_P08536 => 5'-adenylyl sulfate + diphosphate  (cytoplasm)
   Genes: MET3 [YJR010W]

512. tetrahydrofolate aminomethyltransferase (No1) (r_1030No1)
   5,10-methenyl-THF [mitochondrion] + H2O [mitochondrion] + 1.6898e-07 prot_P09624 [cytoplasm] + 1.6898e-07 prot_P39726 [cytoplasm] + 1.6898e-07 prot_P48015 [cytoplasm] + 1.6898e-07 prot_P49095 [cytoplasm] => 5-formyltetrahydrofolic acid [mitochondrion] + H+ [mitochondrion]
   Genes: GCV3 [YAL044C] and GCV1 [YDR019C] and LPD1 [YFL018C] and GCV2 [YMR189W]

513. threonine aldolase (No1) (r_1040No1)
   L-threonine + 6.4599e-06 prot_P37303 => acetaldehyde + L-glycine  (cytoplasm)
   Genes: GLY1 [YEL046C]

514. 3-oxoacyl-ACP reductase (3-hydroxybutanoyl-ACP) (No1) (r_2145No1)
   H+ [mitochondrion] + NADPH [mitochondrion] + acetoacetyl-ACP [mitochondrion] + 2.3641e-06 prot_P35731 [cytoplasm] => NADP(+) [mitochondrion] + 3-hydroxybutanoyl-ACP [mitochondrion]
   Genes: OAR1 [YKL055C]

515. 3-oxoacyl-ACP reductase (3-hydroxyhexanoyl-ACP) (No1) (r_2146No1)
   H+ [mitochondrion] + NADPH [mitochondrion] + 3-oxo-hexanoyl-ACP [mitochondrion] + 2.3641e-06 prot_P35731 [cytoplasm] => NADP(+) [mitochondrion] + 3-hydroxyhexanoyl-ACP [mitochondrion]
   Genes: OAR1 [YKL055C]

516. 3-oxoacyl-ACP reductase (3-hydroxyoctanoyl-ACP) (No1) (r_2147No1)
   H+ [mitochondrion] + NADPH [mitochondrion] + 3-oxo-octanoyl-ACP [mitochondrion] + 2.3641e-06 prot_P35731 [cytoplasm] => NADP(+) [mitochondrion] + 3-hydroxyoctanoyl-ACP [mitochondrion]
   Genes: OAR1 [YKL055C]

517. acetyl-CoA C-acyltransferase (acetyl-CoA) (No1) (r_2283No1)
   coenzyme A [peroxisome] + acetoacetyl-CoA [peroxisome] + 1.8769e-05 prot_P27796 [cytoplasm] => 2 acetyl-CoA [peroxisome]
   Genes: POT1 [YIL160C]

518. acetyl-CoA C-acyltransferase (butanoyl-CoA) (No1) (r_2284No1)
   coenzyme A [peroxisome] + 3-oxohexanoyl-CoA [peroxisome] + 1.8769e-05 prot_P27796 [cytoplasm] => acetyl-CoA [peroxisome] + butanoyl-CoA [peroxisome]
   Genes: POT1 [YIL160C]

519. acetyl-CoA C-acyltransferase (hexanoyl-CoA) (No1) (r_2285No1)
   coenzyme A [peroxisome] + 3-oxooctanoyl-CoA [peroxisome] + 1.8769e-05 prot_P27796 [cytoplasm] => acetyl-CoA [peroxisome] + hexanoyl-CoA [peroxisome]
   Genes: POT1 [YIL160C]

520. acetyl-CoA C-acyltransferase (stearoyl-CoA) (No1) (r_2286No1)
   coenzyme A [peroxisome] + 3-oxoicosanoyl-CoA [peroxisome] + 1.8769e-05 prot_P27796 [cytoplasm] => acetyl-CoA [peroxisome] + stearoyl-CoA [peroxisome]
   Genes: POT1 [YIL160C]

521. acetyl-CoA C-acyltransferase (icosanoyl-CoA) (No1) (r_2287No1)
   coenzyme A [peroxisome] + 3-oxodocosanoyl-CoA [peroxisome] + 1.8769e-05 prot_P27796 [cytoplasm] => acetyl-CoA [peroxisome] + icosanoyl-CoA [peroxisome]
   Genes: POT1 [YIL160C]

522. acetyl-CoA C-acyltransferase (docosanoyl-CoA) (No1) (r_2288No1)
   coenzyme A [peroxisome] + 3-oxotetracosanoyl-CoA [peroxisome] + 1.8769e-05 prot_P27796 [cytoplasm] => acetyl-CoA [peroxisome] + docosanoyl-CoA [peroxisome]
   Genes: POT1 [YIL160C]

523. acetyl-CoA C-acyltransferase (cis-tetradec-7-enoyl-CoA) (No1) (r_2289No1)
   coenzyme A [peroxisome] + 3-oxo-cis-hexadec-9-enoyl-CoA [peroxisome] + 1.8769e-05 prot_P27796 [cytoplasm] => acetyl-CoA [peroxisome] + cis-tetradec-7-enoyl-CoA [peroxisome]
   Genes: POT1 [YIL160C]

524. acetyl-CoA C-acyltransferase (cis-dodec-5-enoyl-CoA) (No1) (r_2290No1)
   coenzyme A [peroxisome] + 3-oxo-cis-tetradec-7-enoyl-CoA [peroxisome] + 1.8769e-05 prot_P27796 [cytoplasm] => acetyl-CoA [peroxisome] + cis-dodec-5-enoyl-CoA [peroxisome]
   Genes: POT1 [YIL160C]

525. acetyl-CoA C-acyltransferase (cis-dec-3-enoyl-CoA) (No1) (r_2291No1)
   coenzyme A [peroxisome] + 3-oxo-cis-dodec-5-enoyl-CoA [peroxisome] + 1.8769e-05 prot_P27796 [cytoplasm] => acetyl-CoA [peroxisome] + cis-dec-3-enoyl-CoA [peroxisome]
   Genes: POT1 [YIL160C]

526. acetyl-CoA C-acyltransferase (cis-hexadec-7-enoyl-CoA) (No1) (r_2292No1)
   coenzyme A [peroxisome] + 3-oxo-cis-octadec-9-enoyl-CoA [peroxisome] + 1.8769e-05 prot_P27796 [cytoplasm] => acetyl-CoA [peroxisome] + cis-hexadec-7-enoyl-CoA [peroxisome]
   Genes: POT1 [YIL160C]

527. acetyl-CoA C-acyltransferase (cis-tetradec-5-enoyl-CoA) (No1) (r_2293No1)
   coenzyme A [peroxisome] + 3-oxo-cis-hexadec-7-enoyl-CoA [peroxisome] + 1.8769e-05 prot_P27796 [cytoplasm] => acetyl-CoA [peroxisome] + cis-tetradec-5-enoyl-CoA [peroxisome]
   Genes: POT1 [YIL160C]

528. acetyl-CoA C-acyltransferase (cis-dodec-3-enoyl-CoA) (No1) (r_2294No1)
   coenzyme A [peroxisome] + 3-oxo-cis-tetradec-5-enoyl-CoA [peroxisome] + 1.8769e-05 prot_P27796 [cytoplasm] => acetyl-CoA [peroxisome] + cis-dodec-3-enoyl-CoA [peroxisome]
   Genes: POT1 [YIL160C]

529. aldehyde dehydrogenase (1-propanol, NAD) (arm) (arm_r_4653)
   H+ + NADH + propanal => pmet_r_4653  (mitochondrion)
   Genes: ADH4 [YGL256W] or ADH3 [YMR083W]

530. aldehyde dehydrogenase (1-propanol, NAD) (No1) (r_4653No1)
   3.0864e-07 prot_P10127 [cytoplasm] + pmet_r_4653 [mitochondrion] => NAD [mitochondrion] + propanol [mitochondrion]
   Genes: ADH4 [YGL256W]

531. aldehyde dehydrogenase (1-propanol, NAD) (No2) (r_4653No2)
   0.00038052 prot_P07246 [cytoplasm] + pmet_r_4653 [mitochondrion] => NAD [mitochondrion] + propanol [mitochondrion]
   Genes: ADH3 [YMR083W]

532. aldehyde dehydrogenase (methionol, NAD) (arm) (arm_r_4661)
   H+ + NADH + methional => pmet_r_4661  (cytoplasm)
   Genes: ADH5 [YBR145W] or SFA1 [YDL168W] or ADH1 [YOL086C]

533. aldehyde dehydrogenase (methionol, NAD) (No1) (r_4661No1)
   3.1281e-05 prot_P38113 + pmet_r_4661 => NAD + methionol  (cytoplasm)
   Genes: ADH5 [YBR145W]

534. aldehyde dehydrogenase (methionol, NAD) (No2) (r_4661No2)
   8.0515e-06 prot_P32771 + pmet_r_4661 => NAD + methionol  (cytoplasm)
   Genes: SFA1 [YDL168W]

535. aldehyde dehydrogenase (methionol, NAD) (No3) (r_4661No3)
   3.0864e-07 prot_P00330 + pmet_r_4661 => NAD + methionol  (cytoplasm)
   Genes: ADH1 [YOL086C]

536. aldehyde dehydrogenase (methionol, NAD) (arm) (arm_r_4662)
   H+ + NADH + methional => pmet_r_4662  (mitochondrion)
   Genes: ADH4 [YGL256W] or ADH3 [YMR083W]

537. aldehyde dehydrogenase (methionol, NAD) (No1) (r_4662No1)
   3.0864e-07 prot_P10127 [cytoplasm] + pmet_r_4662 [mitochondrion] => NAD [mitochondrion] + methionol [mitochondrion]
   Genes: ADH4 [YGL256W]

538. aldehyde dehydrogenase (methionol, NAD) (No2) (r_4662No2)
   3.1281e-05 prot_P07246 [cytoplasm] + pmet_r_4662 [mitochondrion] => NAD [mitochondrion] + methionol [mitochondrion]
   Genes: ADH3 [YMR083W]

539. aldehyde dehydrogenase (methionol, NADP) (arm) (arm_r_4663)
   H+ + NADPH + methional => pmet_r_4663  (cytoplasm)
   Genes: ADH7 [YCR105W] or YPR1 [YDR368W] or ADH6 [YMR318C]

540. aldehyde dehydrogenase (methionol, NADP) (No1) (r_4663No1)
   4.2735e-05 prot_P25377 + pmet_r_4663 => NADP(+) + methionol  (cytoplasm)
   Genes: ADH7 [YCR105W]

541. aldehyde dehydrogenase (methionol, NADP) (No2) (r_4663No2)
   2.3641e-06 prot_Q12458 + pmet_r_4663 => NADP(+) + methionol  (cytoplasm)
   Genes: YPR1 [YDR368W]

542. aldehyde dehydrogenase (methionol, NADP) (No3) (r_4663No3)
   3.0864e-07 prot_Q04894 + pmet_r_4663 => NADP(+) + methionol  (cytoplasm)
   Genes: ADH6 [YMR318C]

543. aldehyde dehydrogenase (tyrosol, NAD) (arm) (arm_r_4670)
   H+ + NADH + (4-hydroxyphenyl)acetaldehyde => pmet_r_4670  (cytoplasm)
   Genes: ADH5 [YBR145W] or SFA1 [YDL168W] or ADH1 [YOL086C]

544. aldehyde dehydrogenase (tyrosol, NAD) (No1) (r_4670No1)
   3.1281e-05 prot_P38113 + pmet_r_4670 => NAD + tyrosol  (cytoplasm)
   Genes: ADH5 [YBR145W]

545. aldehyde dehydrogenase (tyrosol, NAD) (No2) (r_4670No2)
   8.0515e-06 prot_P32771 + pmet_r_4670 => NAD + tyrosol  (cytoplasm)
   Genes: SFA1 [YDL168W]

546. aldehyde dehydrogenase (tyrosol, NAD) (No3) (r_4670No3)
   3.0864e-07 prot_P00330 + pmet_r_4670 => NAD + tyrosol  (cytoplasm)
   Genes: ADH1 [YOL086C]

547. aldehyde dehydrogenase (tyrosol, NAD) (arm) (arm_r_4671)
   H+ + NADH + (4-hydroxyphenyl)acetaldehyde => pmet_r_4671  (mitochondrion)
   Genes: ADH4 [YGL256W] or ADH3 [YMR083W]

548. aldehyde dehydrogenase (tyrosol, NAD) (No1) (r_4671No1)
   3.0864e-07 prot_P10127 [cytoplasm] + pmet_r_4671 [mitochondrion] => NAD [mitochondrion] + tyrosol [mitochondrion]
   Genes: ADH4 [YGL256W]

549. aldehyde dehydrogenase (tyrosol, NAD) (No2) (r_4671No2)
   3.1281e-05 prot_P07246 [cytoplasm] + pmet_r_4671 [mitochondrion] => NAD [mitochondrion] + tyrosol [mitochondrion]
   Genes: ADH3 [YMR083W]

550. aldehyde dehydrogenase (tyrosol, NADP) (arm) (arm_r_4672)
   H+ + NADPH + (4-hydroxyphenyl)acetaldehyde => pmet_r_4672  (cytoplasm)
   Genes: ADH7 [YCR105W] or YPR1 [YDR368W] or ADH6 [YMR318C]

551. aldehyde dehydrogenase (tyrosol, NADP) (No1) (r_4672No1)
   4.2735e-05 prot_P25377 + pmet_r_4672 => NADP(+) + tyrosol  (cytoplasm)
   Genes: ADH7 [YCR105W]

552. aldehyde dehydrogenase (tyrosol, NADP) (No2) (r_4672No2)
   2.3641e-06 prot_Q12458 + pmet_r_4672 => NADP(+) + tyrosol  (cytoplasm)
   Genes: YPR1 [YDR368W]

553. aldehyde dehydrogenase (tyrosol, NADP) (No3) (r_4672No3)
   3.0864e-07 prot_Q04894 + pmet_r_4672 => NADP(+) + tyrosol  (cytoplasm)
   Genes: ADH6 [YMR318C]

554. adenylate kinase (GTP) (reversible) (No1) (r_0150_REVNo1)
   ADP [mitochondrion] + GDP [mitochondrion] + 2.3742e-06 prot_P26364 [cytoplasm] => AMP [mitochondrion] + GTP [mitochondrion]
   Genes: ADK2 [YER170W]

555. itaconate-CoA ligase (ADP-forming) (No1) (r_0668No1)
   ATP [mitochondrion] + coenzyme A [mitochondrion] + itaconate [mitochondrion] + 4.7241e-06 prot_P53312 [cytoplasm] + 4.7241e-06 prot_P53598 [cytoplasm] => ADP [mitochondrion] + itaconyl-CoA [mitochondrion] + phosphate [mitochondrion]
   Genes: LSC2 [YGR244C] and LSC1 [YOR142W]

556. itaconate-CoA ligase (ADP-forming) (reversible) (No1) (r_0668_REVNo1)
   ADP [mitochondrion] + itaconyl-CoA [mitochondrion] + phosphate [mitochondrion] + 1.2626e-05 prot_P53312 [cytoplasm] + 1.2626e-05 prot_P53598 [cytoplasm] => ATP [mitochondrion] + coenzyme A [mitochondrion] + itaconate [mitochondrion]
   Genes: LSC2 [YGR244C] and LSC1 [YOR142W]

557. malonyl-CoA-ACP transacylase (No1) (r_0721No1)
   malonyl-CoA [mitochondrion] + ACP1 [mitochondrion] + 2.7778e-06 prot_P32463 [cytoplasm] + 2.7778e-06 prot_Q12283 [cytoplasm] => carboxyacetyl-ACP [mitochondrion] + coenzyme A [mitochondrion]
   Genes: ACP1 [YKL192C] and MCT1 [YOR221C]

558. malonyl-CoA-ACP transacylase (reversible) (No1) (r_0721_REVNo1)
   carboxyacetyl-ACP [mitochondrion] + coenzyme A [mitochondrion] + 0.00023148 prot_P32463 [cytoplasm] + 0.00023148 prot_Q12283 [cytoplasm] => malonyl-CoA [mitochondrion] + ACP1 [mitochondrion]
   Genes: ACP1 [YKL192C] and MCT1 [YOR221C]

559. nucleoside diphosphate kinase (No1) (r_0802No1)
   ATP + dIDP + 1.0522e-06 prot_P36010 => ADP + dITP  (cytoplasm)
   Genes: YNK1 [YKL067W]

560. nucleoside diphosphate kinase (reversible) (No1) (r_0802_REVNo1)
   ADP + dITP + 2.0886e-05 prot_P36010 => ATP + dIDP  (cytoplasm)
   Genes: YNK1 [YKL067W]

561. nucleoside diphosphate kinase (No1) (r_0803No1)
   ATP + dUDP + 1.0522e-06 prot_P36010 => ADP + dUTP  (cytoplasm)
   Genes: YNK1 [YKL067W]

562. nucleoside diphosphate kinase (reversible) (No1) (r_0803_REVNo1)
   ADP + dUTP + 2.0886e-05 prot_P36010 => ATP + dUDP  (cytoplasm)
   Genes: YNK1 [YKL067W]

563. aldehyde dehydrogenase (1-propanol, NAD) (arm) (arm_r_4652)
   H+ + NADH + propanal => pmet_r_4652  (cytoplasm)
   Genes: ADH5 [YBR145W] or SFA1 [YDL168W] or ADH1 [YOL086C]

564. aldehyde dehydrogenase (1-propanol, NAD) (No1) (r_4652No1)
   0.00038052 prot_P38113 + pmet_r_4652 => NAD + propanol  (cytoplasm)
   Genes: ADH5 [YBR145W]

565. aldehyde dehydrogenase (1-propanol, NAD) (No2) (r_4652No2)
   3.3069e-06 prot_P32771 + pmet_r_4652 => NAD + propanol  (cytoplasm)
   Genes: SFA1 [YDL168W]

566. aldehyde dehydrogenase (1-propanol, NAD) (No3) (r_4652No3)
   3.0864e-07 prot_P00330 + pmet_r_4652 => NAD + propanol  (cytoplasm)
   Genes: ADH1 [YOL086C]

567. aldehyde dehydrogenase (1-propanol, NADP) (arm) (arm_r_4654)
   H+ + NADPH + propanal => pmet_r_4654  (cytoplasm)
   Genes: ADH7 [YCR105W] or YPR1 [YDR368W] or ADH6 [YMR318C]

568. aldehyde dehydrogenase (1-propanol, NADP) (No1) (r_4654No1)
   4.2735e-05 prot_P25377 + pmet_r_4654 => NADP(+) + propanol  (cytoplasm)
   Genes: ADH7 [YCR105W]

569. aldehyde dehydrogenase (1-propanol, NADP) (No2) (r_4654No2)
   2.3641e-06 prot_Q12458 + pmet_r_4654 => NADP(+) + propanol  (cytoplasm)
   Genes: YPR1 [YDR368W]

570. aldehyde dehydrogenase (1-propanol, NADP) (No3) (r_4654No3)
   3.0864e-07 prot_Q04894 + pmet_r_4654 => NADP(+) + propanol  (cytoplasm)
   Genes: ADH6 [YMR318C]

571. aldehyde dehydrogenase (arm) (arm_r_4678)
   H2O + NAD + propanal => pmet_r_4678  (cytoplasm)
   Genes: ALD2 [YMR170C] or ALD3 [YMR169C] or ALD4 [YOR374W]

572. aldehyde dehydrogenase (No1) (r_4678No1)
   8.7627e-06 prot_P47771 + pmet_r_4678 => H+ + NADH + propionate  (cytoplasm)
   Genes: ALD2 [YMR170C]

573. aldehyde dehydrogenase (reversible) (arm) (arm_r_4678_REV)
   H+ + NADH + propionate => pmet_r_4678_REV  (cytoplasm)
   Genes: ALD2 [YMR170C] or ALD3 [YMR169C] or ALD4 [YOR374W]

574. aldehyde dehydrogenase (reversible) (No1) (r_4678_REVNo1)
   8.7627e-06 prot_P47771 + pmet_r_4678_REV => H2O + NAD + propanal  (cytoplasm)
   Genes: ALD2 [YMR170C]

575. aldehyde dehydrogenase (reversible) (No2) (r_4678_REVNo2)
   1.1574e-06 prot_P54114 + pmet_r_4678_REV => H2O + NAD + propanal  (cytoplasm)
   Genes: ALD3 [YMR169C]

576. aldehyde dehydrogenase (reversible) (No3) (r_4678_REVNo3)
   3.9085e-06 prot_P46367 + pmet_r_4678_REV => H2O + NAD + propanal  (cytoplasm)
   Genes: ALD4 [YOR374W]

577. aldehyde dehydrogenase (No2) (r_4678No2)
   1.41e-05 prot_P54114 + pmet_r_4678 => H+ + NADH + propionate  (cytoplasm)
   Genes: ALD3 [YMR169C]

578. aldehyde dehydrogenase (No3) (r_4678No3)
   3.9085e-06 prot_P46367 + pmet_r_4678 => H+ + NADH + propionate  (cytoplasm)
   Genes: ALD4 [YOR374W]